# Jcr4S02323.10 targets

Organism: Jatropha curcas
Source: PlantRegMap
Method: promoter scan with the factor's binding motif, no further support

Genes with the motif in their promoter (429):
Jcr4S00003.200, Jcr4S00003.360, Jcr4S00006.30, Jcr4S00022.140, Jcr4S00025.220, Jcr4S00056.20, Jcr4S00062.140, Jcr4S00065.10, Jcr4S00079.60, Jcr4S00082.70, Jcr4S00093.120, Jcr4S00096.70, Jcr4S00108.150, Jcr4S00108.50, Jcr4S00119.50, Jcr4S00120.60, Jcr4S00131.220, Jcr4S00155.60, Jcr4S00177.180, Jcr4S00191.100, Jcr4S00208.140, Jcr4S00219.80, Jcr4S00238.30, Jcr4S00238.40, Jcr4S00256.140,
Jcr4S00265.40, Jcr4S00265.90, Jcr4S00294.10, Jcr4S00295.150, Jcr4S00298.80, Jcr4S00349.110, Jcr4S00367.30, Jcr4S00379.160, Jcr4S00387.160, Jcr4S00395.100, Jcr4S00395.90, Jcr4S00455.40, Jcr4S00464.120, Jcr4S00464.70, Jcr4S00501.60, Jcr4S00502.90, Jcr4S00503.40, Jcr4S00514.120, Jcr4S00524.60, Jcr4S00525.30, Jcr4S00528.20, Jcr4S00536.60, Jcr4S00541.10, Jcr4S00541.70, Jcr4S00556.10,
Jcr4S00570.10, Jcr4S00576.110, Jcr4S00602.10, Jcr4S00605.50, Jcr4S00610.100, Jcr4S00631.10, Jcr4S00657.10, Jcr4S00668.100, Jcr4S00668.90, Jcr4S00674.50, Jcr4S00700.80, Jcr4S00701.50, Jcr4S00721.120, Jcr4S00724.120, Jcr4S00737.70, Jcr4S00750.70, Jcr4S00752.140, Jcr4S00787.30, Jcr4S00812.10, Jcr4S00820.10, Jcr4S00828.30, Jcr4S00845.120, Jcr4S00851.40, Jcr4S00861.20, Jcr4S00868.60,
Jcr4S00899.80, Jcr4S00918.30, Jcr4S00961.30, Jcr4S00976.20, Jcr4S00989.50, Jcr4S01002.20, Jcr4S01002.50, Jcr4S01003.10, Jcr4S01014.90, Jcr4S01060.50, Jcr4S01060.60, Jcr4S01094.10, Jcr4S01108.10, Jcr4S01114.50, Jcr4S01118.90, Jcr4S01122.10, Jcr4S01186.120, Jcr4S01245.60, Jcr4S01328.40, Jcr4S01363.70, Jcr4S01379.40, Jcr4S01381.20, Jcr4S01398.20, Jcr4S01443.30, Jcr4S01505.20,
Jcr4S01510.90, Jcr4S01519.110, Jcr4S01559.30, Jcr4S01596.50, Jcr4S01616.40, Jcr4S01627.30, Jcr4S01636.10, Jcr4S01637.10, Jcr4S01685.30, Jcr4S01702.60, Jcr4S01714.20, Jcr4S01752.100, Jcr4S01763.40, Jcr4S01766.80, Jcr4S01786.30, Jcr4S01880.110, Jcr4S01962.100, Jcr4S01981.10, Jcr4S02090.30, Jcr4S02103.90, Jcr4S02158.40, Jcr4S02179.10, Jcr4S02204.30, Jcr4S02222.10, Jcr4S02226.60,
Jcr4S02302.30, Jcr4S02312.50, Jcr4S02360.60, Jcr4S02362.60, Jcr4S02460.20, Jcr4S02497.50, Jcr4S02537.10, Jcr4S02545.20, Jcr4S02560.50, Jcr4S02606.40, Jcr4S02609.10, Jcr4S02621.30, Jcr4S02670.30, Jcr4S02704.30, Jcr4S02706.60, Jcr4S02725.20, Jcr4S02735.20, Jcr4S02839.50, Jcr4S02857.10, Jcr4S02864.60, Jcr4S02872.60, Jcr4S02919.10, Jcr4S02949.10, Jcr4S03035.30, Jcr4S03066.10,
Jcr4S03099.50, Jcr4S03109.60, Jcr4S03189.20, Jcr4S03257.10, Jcr4S03288.70, Jcr4S03306.20, Jcr4S03367.30, Jcr4S03388.30, Jcr4S03410.70, Jcr4S03413.10, Jcr4S03499.30, Jcr4S03557.10, Jcr4S03579.20, Jcr4S03598.10, Jcr4S03601.20, Jcr4S03667.20, Jcr4S03711.10, Jcr4S03776.50, Jcr4S03848.10, Jcr4S03874.10, Jcr4S04026.10, Jcr4S04027.60, Jcr4S04031.30, Jcr4S04081.30, Jcr4S04126.30,
Jcr4S04132.10, Jcr4S04206.10, Jcr4S04206.20, Jcr4S04243.40, Jcr4S04414.10, Jcr4S04483.20, Jcr4S04507.10, Jcr4S04507.30, Jcr4S04514.10, Jcr4S04540.20, Jcr4S04549.20, Jcr4S04682.10, Jcr4S04683.10, Jcr4S04724.20, Jcr4S04728.20, Jcr4S04740.20, Jcr4S04785.20, Jcr4S04852.10, Jcr4S04871.10, Jcr4S04928.10, Jcr4S04956.30, Jcr4S04991.30, Jcr4S04996.20, Jcr4S05060.10, Jcr4S05102.30,
Jcr4S05158.20, Jcr4S05163.60, Jcr4S05297.30, Jcr4S05327.10, Jcr4S05442.20, Jcr4S05510.50, Jcr4S05543.50, Jcr4S05720.10, Jcr4S05722.30, Jcr4S05759.10, Jcr4S05792.30, Jcr4S05925.10, Jcr4S05995.10, Jcr4S06017.10, Jcr4S06147.30, Jcr4S06170.20, Jcr4S06206.10, Jcr4S06243.20, Jcr4S06292.10, Jcr4S06303.10, Jcr4S06366.30, Jcr4S06419.10, Jcr4S06478.40, Jcr4S06599.10, Jcr4S06738.30,
Jcr4S06971.10, Jcr4S07016.10, Jcr4S07177.20, Jcr4S07190.20, Jcr4S07303.20, Jcr4S07384.10, Jcr4S07384.20, Jcr4S07428.20, Jcr4S07430.20, Jcr4S07475.30, Jcr4S07484.20, Jcr4S07535.10, Jcr4S07559.10, Jcr4S07598.60, Jcr4S07625.10, Jcr4S07701.30, Jcr4S07743.10, Jcr4S08038.30, Jcr4S08097.10, Jcr4S08328.20, Jcr4S08331.50, Jcr4S08396.10, Jcr4S08434.20, Jcr4S08533.10, Jcr4S08638.50,
Jcr4S08682.20, Jcr4S08769.20, Jcr4S08885.30, Jcr4S08969.30, Jcr4S08988.20, Jcr4S09015.10, Jcr4S09094.20, Jcr4S09100.20, Jcr4S09127.10, Jcr4S09527.10, Jcr4S09573.30, Jcr4S09616.20, Jcr4S09650.10, Jcr4S09669.10, Jcr4S09697.10, Jcr4S09750.20, Jcr4S10075.30, Jcr4S10145.20, Jcr4S10191.10, Jcr4S10240.10, Jcr4S10381.10, Jcr4S10561.10, Jcr4S10651.20, Jcr4S10699.10, Jcr4S10854.10,
Jcr4S10960.20, Jcr4S10967.30, Jcr4S11064.10, Jcr4S11247.10, Jcr4S11497.30, Jcr4S11514.20, Jcr4S11533.30, Jcr4S11545.10, Jcr4S11545.20, Jcr4S11811.10, Jcr4S11886.20, Jcr4S11972.40, Jcr4S12012.10, Jcr4S12134.10, Jcr4S12205.10, Jcr4S12343.10, Jcr4S12343.20, Jcr4S12883.10, Jcr4S12902.10, Jcr4S12965.20, Jcr4S12978.10, Jcr4S12993.10, Jcr4S13035.10, Jcr4S13057.10, Jcr4S13064.30,
Jcr4S13162.20, Jcr4S13223.10, Jcr4S13299.20, Jcr4S13362.10, Jcr4S13509.10, Jcr4S13567.40, Jcr4S13785.20, Jcr4S13824.30, Jcr4S13899.10, Jcr4S13917.10, Jcr4S14054.10, Jcr4S14225.10, Jcr4S14229.10, Jcr4S14423.10, Jcr4S14475.10, Jcr4S14679.20, Jcr4S14841.10, Jcr4S14841.20, Jcr4S15025.10, Jcr4S15302.20, Jcr4S15772.20, Jcr4S15835.20, Jcr4S15863.20, Jcr4S15992.20, Jcr4S15992.30,
Jcr4S16126.50, Jcr4S16140.10, Jcr4S16179.10, Jcr4S16263.10, Jcr4S16306.10, Jcr4S16470.30, Jcr4S16699.20, Jcr4S16816.20, Jcr4S16904.20, Jcr4S16968.10, Jcr4S17365.10, Jcr4S17590.10, Jcr4S17598.10, Jcr4S17807.10, Jcr4S17924.10, Jcr4S18272.10, Jcr4S18330.10, Jcr4S19075.20, Jcr4S19183.10, Jcr4S19284.10, Jcr4S19319.10, Jcr4S19343.10, Jcr4S19463.10, Jcr4S19553.20, Jcr4S19709.10,
Jcr4S20254.10, Jcr4S20354.10, Jcr4S20395.20, Jcr4S20788.10, Jcr4S20838.10, Jcr4S21307.20, Jcr4S21499.20, Jcr4S21500.20, Jcr4S21607.30, Jcr4S22404.10, Jcr4S22614.20, Jcr4S23161.10, Jcr4S23193.10, Jcr4S23266.10, Jcr4S23862.10, Jcr4S23988.10, Jcr4S23998.10, Jcr4S24090.10, Jcr4S24208.20, Jcr4S24278.10, Jcr4S24398.10, Jcr4S24928.10, Jcr4S25003.10, Jcr4S25003.20, Jcr4S25467.10,
Jcr4S25516.20, Jcr4S25799.10, Jcr4S26002.10, Jcr4S26577.10, Jcr4S26597.10, Jcr4S26846.10, Jcr4S26926.20, Jcr4S26937.10, Jcr4S27035.20, Jcr4S27062.20, Jcr4S27543.10, Jcr4S27698.10, Jcr4S27746.20, Jcr4S28235.30, Jcr4S28265.10, Jcr4S28657.10, Jcr4U28871.20, Jcr4U28872.20, Jcr4U28926.10, Jcr4U29105.30, Jcr4U29188.10, Jcr4U29399.20, Jcr4U29894.20, Jcr4U29916.30, Jcr4U29996.20,
Jcr4U30092.10, Jcr4U30419.10, Jcr4U30496.10, Jcr4U30961.30, Jcr4U30971.10, Jcr4U31025.30, Jcr4U31070.10, Jcr4U31075.20, Jcr4U31149.20, Jcr4U31253.10, Jcr4U31253.20, Jcr4U31705.10, Jcr4U31829.10, Jcr4U31999.20, Jcr4U32372.10, Jcr4U32419.10, Jcr4U32717.10, Jcr4U32733.10, Jcr4U32955.10, Jcr4U33065.10, Jcr4U33114.10, Jcr4U33843.10, Jcr4U34455.10, Jcr4U34712.10, Jcr4U35215.10,
Jcr4U35651.10, Jcr4U36149.10, Jcr4U37198.10, Jcr4U37340.10
